Organism: Triticum turgidum
Source: MapMan bin assignment (PLAZA 5.0)

Genes assigned to this bin (2):
- TRITD5Av1G034780
- TRITD5Bv1G032340

MapMan bin: RNA processing > RNA modification > thiolation > CTU1-URM1 pathway > CTU1-CTU2 tRNA thiouridylase complex > component CTU2
Identifier: 16.5.5.1.4.2
Parent bin: RNA processing > RNA modification > thiolation > CTU1-URM1 pathway > CTU1-CTU2 tRNA thiouridylase complex
